A KEGG organism pathway
Organism: Nothobranchius furzeri (turquoise killifish) (Eukaryotes > Animals > Fishes > other Teleostei)
The steps and any description are KEGG's general ones. This genome's genes are matched to them by orthology.

[Interactions and regulation (reference wiring, genes placed by orthology)]
107375556 [SORBS1] binds flot1b/flot2/flot1a.
rapgef1b/rapgef1 binds cbl/107387219 [CBL].
rapgef1b/rapgef1 activates 107374238 [RHOQ].
crkl/crk/107387198 [CRK] activates 107374238 [RHOQ].
exoc7 binds 107374238 [RHOQ].
exoc7 acts indirectly on slc2a4.
slc2a4 is linked to D-Glucose (relation type not given).
trip10a/107389882 [TRIP10] binds 107374238 [RHOQ].
trip10a/107389882 [TRIP10] acts indirectly on slc2a4.
socs1a group (socs1a, socs2, socs3b, socs4, 107395760 [SOCS1]) inhibits insra/insrb by dephosphorylation.
insra/insrb activates sh2b2, cbl/107387219 [CBL], shc1 group (shc1, shc2, shc3, shc4) and irs4b group (irs4b, irs2b, si:ch73-335l21.1, si:ch211-284e13.4, 107380884 [IRS2], 107381024 [IRS2]) by phosphorylation.
sh2b2 activates and inhibits cbl/107387219 [CBL].
irs4b group activates grb2b and pik3cb group (pik3cb, pik3cd, pik3ca, pik3r1, zgc:158659, 107384477 [PIK3CA_B_D], 107374040 [PIK3R1_2_3], 107384414 [PIK3R1_2_3], 107386134 [PIK3R1_2_3], 107392821 [PIK3R1_2_3]).
pik3cb group activates prkcz/prkci, pdpk1b and the complex of rptor + mtor via Phosphatidylinositol-3,4,5-trisphosphate.
prkcz/prkci indirectly activates slc2a4.
prkcz/prkci acts indirectly on srebf1.
srebf1 indirectly activates acaca/acacb, fasn and hk3 group (hk3, hk2, gck, 107382412 [HK], 107393526 [HK]).
pdpk1b activates akt3a group (akt3a, akt1, akt2, akt3b) and rps6kb1b/107396767 [RPS6KB] by phosphorylation.
pdpk1b activates prkcz/prkci by phosphorylation.
akt3a group activates pde3b and the complex of rptor + mtor by phosphorylation.
akt3a group inhibits foxo1a/107386483 [FOXO1], gsk3ba, badb and tsc2 by phosphorylation.
akt3a group acts indirectly on ppp1caa group (ppp1caa, ppp1cab, ppp1cb, ppp1cc, ppp1r3b, ppp1r3aa, ppp1r3db, ppp1r3ab, ppp1r3da, ppp1r3c2b, ppp1r3cb, ppp1r3c2a, 107376753 [PPP1C], 107387485 [PPP1R3], si:ch211-167b20.8, 107395766 [PPP1R3]) and slc2a4.
gsk3ba inhibits gys1/gys2 by phosphorylation.
gys1/gys2 activates Starch.
foxo1a/107386483 [FOXO1] dissociates from ppargc1a.
foxo1a/107386483 [FOXO1] induces expression of g6pc1a.1 group (g6pc1a.1, g6pc1a.2, g6pc3, g6pc2), fbp1b/fbp1a/fbp2 and pck2/pck1.
ppp1caa group inhibits phkg1 group (phkg1, phkg2, calm2a, calm3a, calml4a, calm1a, phka1a, phka2, phkb, 107388054 [PHKG], 107396020 [CALM]) by dephosphorylation.
ppp1caa group activates gys1/gys2 by dephosphorylation.
phkg1 group activates pygma/pygl/107384765 [PYG] by phosphorylation.
pygma/pygl/107384765 [PYG] inhibits Starch.
pde3b inhibits 3',5'-Cyclic AMP.
3',5'-Cyclic AMP activates prkacaa group (prkacaa, prkacbb, prkacba, prkacab, prkar1b, prkar1a, prkar2aa, prkar2ab, 107388597 [PRKAR]).
prkacaa group activates lipeb/lipea by phosphorylation.
The complex of rptor + mtor activates rps6kb1b/107396767 [RPS6KB] by phosphorylation.
The complex of rptor + mtor inhibits 107394233 [EIF4EBP1]/107396958 [EIF4EBP1] by phosphorylation.
107394233 [EIF4EBP1]/107396958 [EIF4EBP1] inhibits eif4e1c group (eif4e1c, eif4ea, eif4e2, eif4eb).
rps6kb1b/107396767 [RPS6KB] activates rps6.
grb2b activates sos2/sos1.
sos2/sos1 activates hrasa/kras/zgc:55558.
hrasa/kras/zgc:55558 activates braf/raf1a/araf.
braf/raf1a/araf activates map2k1/map2k2a by phosphorylation.
map2k1/map2k2a activates mapk3/mapk1 by phosphorylation.
mapk3/mapk1 activates mknk2b/mknk1 and elk1 by phosphorylation.
mknk2b/mknk1 activates eif4e1c group by phosphorylation.
shc1 group activates grb2b.
ptpn1 inhibits insra/insrb and irs4b group by dephosphorylation.
inppl1b/inppl1a inhibits Phosphatidylinositol-3,4,5-trisphosphate.
inpp5a/inpp5l inhibits Phosphatidylinositol-3,4,5-trisphosphate.
prkaa1 group (prkaa1, prkaa2, prkab2, prkab1b, prkab1a, prkag3a, prkag1, prkag3b, 107373612 [PRKAG], 107383943 [PRKAG]) inhibits acaca/acacb by phosphorylation.
107383905 [INS]/107386784 [INS] activates insra/insrb.
mapk10 group (mapk10, mapk8a, mapk9, mapk8b) inhibits irs4b group by phosphorylation.
ikbkb inhibits irs4b group by phosphorylation.
ptprfa/107383573 [PTPRF] inhibits insra/insrb and irs4b group by dephosphorylation.
ptprfa/107383573 [PTPRF] acts indirectly on shc1 group.
The complex of tsc2 + tsc1b/tsc1a inhibits rheb/rhebl1.
rheb/rhebl1 activates the complex of rptor + mtor.

[Genes]
zgc:158659 (107372394): phosphatidylinositol 4,5-bisphosphate 3-kinase catalytic subunit alpha isoform-like [K00922; EC 2.7.1.153]
107373612: 5'-AMP-activated protein kinase, regulatory gamma subunit [K07200]
107374040: phosphoinositide-3-kinase regulatory subunit alpha/beta/delta [K02649]
107374238: Ras homolog gene family, member Q [K07194]
shc3 (107374683): SHC-transforming protein 3 [K17448]
mapk10 (107374715): mitogen-activated protein kinase 10 isoform X1 [K04440; EC 2.7.11.24]
rapgef1b (107374772): Rap guanine nucleotide exchange factor 1 [K06277]
pik3r1 (107374862): phosphatidylinositol 3-kinase regulatory subunit alpha isoform X1 [K02649]
fbp1b (107374907): fructose-1,6-bisphosphatase 1-like [K03841; EC 3.1.3.11]
prkaa1 (107374929): 5'-AMP-activated protein kinase catalytic subunit alpha-1 [K07198; EC 2.7.11.31]
ppp1r3b (107374994): protein phosphatase 1 regulatory subunit 3A/B/C/D/E [K07189]
tsc1b (107375136): tuberous sclerosis 1 [K07206]
rps6 (107375256): 40S ribosomal protein S6 [K02991]
calm2a (107375532): calmodulin [K02183]
107375556: sorbin and SH3 domain-containing protein 1-like isoform X1 [K06086]
mapk8a (107375638): mitogen-activated protein kinase 8 isoform X1 [K04440; EC 2.7.11.24]
eif4e1c (107375702): translation initiation factor 4E [K03259]
inpp5a (107375791): type I inositol 1,4,5-trisphosphate 5-phosphatase [K01106; EC 3.1.3.56]
akt3a (107375824): RAC-gamma serine/threonine-protein kinase isoform X1 [K04456; EC 2.7.11.1]
mapk9 (107375912): mitogen-activated protein kinase 9-like [K04440; EC 2.7.11.24]
grb2b (107376249): growth factor receptor-bound protein 2 [K04364]
socs1a (107376406): suppressor of cytokine signaling 1 [K04694]
prkar1b (107376491): cAMP-dependent protein kinase type I-beta regulatory subunit isoform X1 [K04739]
srebf1 (107376556): sterol regulatory element-binding protein 1 [K07197]
zgc:55558 (107376655): GTPase KRas [K07827]
gys1 (107376658): glycogen [starch] synthase, muscle-like [K00693; EC 2.4.1.11]
mapk3 (107376681): mitogen-activated protein kinase 1-like [K04371; EC 2.7.11.24]
107376753: serine/threonine-protein phosphatase PP1-beta catalytic subunit [K06269; EC 3.1.3.16]
phka1a (107377008): phosphorylase b kinase regulatory subunit alpha, skeletal muscle isoform [K07190]
irs4b (107377017): insulin receptor substrate 2 [K07187]
badb (107377126): bcl2-associated agonist of cell death [K02158]
si:ch73-335l21.1 (107377348): insulin receptor substrate 1 [K16172]
slc2a4 (107377390): solute carrier family 2, facilitated glucose transporter member 4 [K07191]
ppargc1a (107377440): peroxisome proliferator-activated receptor gamma coactivator 1-alpha isoform X1 [K07202]
prkacaa (107378291): cAMP-dependent protein kinase catalytic subunit alpha-like isoform X1 [K04345; EC 2.7.11.11]
trip10a (107378345): cdc42-interacting protein 4 [K07196]
ppp1caa (107378498): serine/threonine-protein phosphatase alpha-2 isoform-like [K06269; EC 3.1.3.16]
inppl1b (107378661): phosphatidylinositol 3,4,5-trisphosphate 5-phosphatase 2B-like [K15909; EC 3.1.3.86]
flot1b (107379493): flotillin-1 [K07192]
eif4ea (107379645): translation initiation factor 4E [K03259]
lipeb (107379673): hormone-sensitive lipase isoform X1 [K07188; EC 3.1.1.79]
shc1 (107379732): SHC-transforming protein 1 isoform X1 [K06279]
foxo1a (107380205): forkhead box protein O1 [K07201]
sh2b2 (107380250): SH2B adapter protein 2 [K07193]
calm3a (107380292): calmodulin [K02183]
cbl (107380353): E3 ubiquitin-protein ligase CBL [K04707; EC 2.3.2.27]
phkg1 (107380364): phosphorylase b kinase gamma catalytic chain, skeletal muscle/heart isoform isoform X1 [K00871; EC 2.7.11.19]
inppl1a (107380469): phosphatidylinositol 3,4,5-trisphosphate 5-phosphatase 2 [K15909; EC 3.1.3.86]
rps6kb1b (107380537): ribosomal protein S6 kinase beta-1 [K04688; EC 2.7.11.1]
107380884: insulin receptor substrate 2 [K07187]
107381024: insulin receptor substrate 2 [K07187]
prkag3a (107381102): 5'-AMP-activated protein kinase, regulatory gamma subunit [K07200]
braf (107381355): serine/threonine-protein kinase B-raf isoform X1 [K04365; EC 2.7.11.1]
gys2 (107381436): glycogen [starch] synthase, liver [K00693; EC 2.4.1.11]
pde3b (107381568): cGMP-inhibited 3',5'-cyclic phosphodiesterase B [K13296; EC 3.1.4.17]
phka2 (107381696): phosphorylase kinase alpha/beta subunit [K07190]
shc4 (107381724): SHC-transforming protein 4 [K17449]
calml4a (107381759): calmodulin-like protein 4 isoform X1 [K02183]
socs4 (107381831): suppressor of cytokine signaling 4-like [K04697]
phkb (107381996): phosphorylase b kinase regulatory subunit beta [K07190]
107382412: hexokinase-1 isoform X1 [K00844; EC 2.7.1.1]
pck2 (107382700): phosphoenolpyruvate carboxykinase [GTP], mitochondrial [K01596; EC 4.1.1.32]
rheb (107383555): GTP-binding protein Rheb [K07208]
107383573: receptor-type tyrosine-protein phosphatase F isoform X1 [K05695; EC 3.1.3.48]
insra (107383587): insulin receptor-like [K04527; EC 2.7.10.1]
prkci (107383607): protein kinase C iota type [K06069; EC 2.7.11.13]
prkacbb (107383895): cAMP-dependent protein kinase catalytic subunit beta-like isoform X1 [K04345; EC 2.7.11.11]
107383905: insulin-like [K04526]
107383943: 5'-AMP-activated protein kinase, regulatory gamma subunit [K07200]
eif4e2 (107384068): eukaryotic translation initiation factor 4E type 2 isoform X1 [K03259]
prkab2 (107384083): 5'-AMP-activated protein kinase, regulatory beta subunit [K07199]
ppp1r3aa (107384266): protein phosphatase 1 regulatory subunit 3A [K07189]
hk3 (107384332): hexokinase-3 isoform X1 [K00844; EC 2.7.1.1]
107384414: phosphoinositide-3-kinase regulatory subunit alpha/beta/delta [K02649]
107384477: phosphatidylinositol 4,5-bisphosphate 3-kinase catalytic subunit alpha isoform-like [K00922; EC 2.7.1.153]
107384765: glycogen phosphorylase, muscle form [K00688; EC 2.4.1.1]
pck1 (107384949): phosphoenolpyruvate carboxykinase, cytosolic [GTP] [K01596; EC 4.1.1.32]
prkag1 (107385688): 5'-AMP-activated protein kinase subunit gamma-1 [K07200]
rhebl1 (107385689): GTPase RhebL1 [K07208]
ppp1r3db (107385836): protein phosphatase 1 regulatory subunit 3A/B/C/D/E [K07189]
mapk1 (107386038): mitogen-activated protein kinase 1 [K04371; EC 2.7.11.24]
fbp1a (107386106): fructose-1,6-bisphosphatase 1-like isoform X1 [K03841; EC 3.1.3.11]
fbp2 (107386107): fructose-1,6-bisphosphatase isozyme 2-like [K03841; EC 3.1.3.11]
107386134: phosphoinositide-3-kinase regulatory subunit alpha/beta/delta [K02649]
rapgef1 (107386212): rap guanine nucleotide exchange factor 1 [K06277]
tsc1a (107386302): tuberous sclerosis 1 [K07206]
pygma (107386385): glycogen phosphorylase, muscle form-like [K00688; EC 2.4.1.1]
107386483: forkhead box protein O1-A-like [K07201]
si:ch211-284e13.4 (107386495): insulin receptor substrate 1 [K16172]
acaca (107386596): acetyl-CoA carboxylase 1 isoform X1 [K11262; EC 6.4.1.2, 6.3.4.14, 2.1.3.15]
107386784: insulin-like [K04526]
flot2 (107387057): flotillin-2 isoform X1 [K07192]
107387198: C-crk adapter molecule crk [K04438]
107387219: E3 ubiquitin-protein ligase CBL-like [K04707; EC 2.3.2.27]
exoc7 (107387281): exocyst complex component 7 isoform X1 [K07195]
ptprfa (107387333): receptor-type tyrosine-protein phosphatase F-like isoform X1 [K05695; EC 3.1.3.48]
107387485: protein phosphatase 1 regulatory subunit 3A/B/C/D/E [K07189]
g6pc1a.1 (107387634): glucose-6-phosphatase-like [K01084; EC 3.1.3.9]
g6pc1a.2 (107387635): glucose-6-phosphatase [K01084; EC 3.1.3.9]
g6pc3 (107387672): glucose-6-phosphatase 3 [K01084; EC 3.1.3.9]
socs3b (107387732): suppressor of cytokine signaling 3 [K04696]
socs2 (107387837): suppressor of cytokine signaling 2 [K04695]
ppp1cab (107387951): serine/threonine-protein phosphatase alpha-2 isoform-like [K06269; EC 3.1.3.16]
pdpk1b (107388035): 3-phosphoinositide-dependent protein kinase 1 [K06276; EC 2.7.11.1]
107388054: phosphorylase b kinase gamma catalytic chain, skeletal muscle/heart isoform-like [K00871; EC 2.7.11.19]
pik3cb (107388064): phosphatidylinositol 4,5-bisphosphate 3-kinase catalytic subunit beta isoform [K00922; EC 2.7.1.153]
phkg2 (107388073): phosphorylase b kinase gamma catalytic chain, liver/testis isoform [K00871; EC 2.7.11.19]
prkar1a (107388193): cAMP-dependent protein kinase type I-alpha regulatory subunit [K04739]
mapk8b (107388204): mitogen-activated protein kinase 8 isoform X1 [K04440; EC 2.7.11.24]
ppp1r3ab (107388402): protein phosphatase 1 regulatory subunit 3A/B/C/D/E [K07189]
107388597: cAMP-dependent protein kinase regulator [K04739]
map2k1 (107388720): dual specificity mitogen-activated protein kinase kinase 1 [K04368; EC 2.7.12.2]
kras (107388963): GTPase KRas isoform X1 [K07827]
hrasa (107389003): GTPase HRas [K02833]
irs2b (107389850): insulin receptor substrate 2 [K07187]
gsk3ba (107389867): glycogen synthase kinase-3 beta isoform X1 [K03083; EC 2.7.11.26]
107389882: thyroid hormone receptor interactor 10 [K07196]
g6pc2 (107390053): glucose-6-phosphatase 2 [K01084; EC 3.1.3.9]
rptor (107390202): regulatory-associated protein of mTOR isoform X1 [K07204]
prkag3b (107390279): 5'-AMP-activated protein kinase subunit gamma-3 [K07200]
tsc2 (107390291): tuberin isoform X1 [K07207]
si:ch211-167b20.8 (107390514): protein phosphatase 1 regulatory subunit 3F isoform X1 [K07189]
prkar2aa (107390592): cAMP-dependent protein kinase type II-alpha regulatory subunit [K04739]
ppp1r3da (107390729): protein phosphatase 1 regulatory subunit 3A/B/C/D/E [K07189]
pik3cd (107390759): phosphatidylinositol 4,5-bisphosphate 3-kinase catalytic subunit delta isoform [K00922; EC 2.7.1.153]
raf1a (107391092): RAF proto-oncogene serine/threonine-protein kinase isoform X1 [K04366; EC 2.7.11.1]
mtor (107391286): serine/threonine-protein kinase mTOR [K07203; EC 2.7.11.1]
ptpn1 (107391300): tyrosine-protein phosphatase non-receptor type 1 [K05696; EC 3.1.3.48]
prkcz (107391401): protein kinase C zeta type isoform X1 [K18952; EC 2.7.11.13]
elk1 (107391483): ETS domain-containing protein Elk-1-like [K04375]
sos2 (107391733): son of sevenless homolog 2 [K03099]
pygl (107391947): glycogen phosphorylase, liver form [K00688; EC 2.4.1.1]
ppp1cb (107392159): serine/threonine-protein phosphatase PP1-beta catalytic subunit [K06269; EC 3.1.3.16]
akt1 (107392461): RAC-alpha serine/threonine-protein kinase [K04456; EC 2.7.11.1]
eif4eb (107392606): translation initiation factor 4E [K03259]
insrb (107392644): insulin receptor-like [K04527; EC 2.7.10.1]
prkacba (107392711): cAMP-dependent protein kinase catalytic subunit beta isoform X1 [K04345; EC 2.7.11.11]
107392821: phosphoinositide-3-kinase regulatory subunit alpha/beta/delta [K02649]
mknk2b (107392870): MAP kinase-interacting serine/threonine-protein kinase 2-like [K04372; EC 2.7.11.1]
pik3ca (107392966): phosphatidylinositol 4,5-bisphosphate 3-kinase catalytic subunit alpha isoform [K00922; EC 2.7.1.153]
shc2 (107393200): SHC-transforming protein 2 isoform X1 [K17447]
mknk1 (107393236): MAP kinase-interacting serine/threonine-protein kinase 1 [K04372; EC 2.7.11.1]
map2k2a (107393294): dual specificity mitogen-activated protein kinase kinase 2 [K04369; EC 2.7.12.2]
prkaa2 (107393439): 5'-AMP-activated protein kinase catalytic subunit alpha-2 isoform X1 [K07198; EC 2.7.11.31]
araf (107393473): serine/threonine-protein kinase A-Raf [K08845; EC 2.7.11.1]
ppp1cc (107393498): serine/threonine-protein phosphatase PP1-gamma catalytic subunit [K06269; EC 3.1.3.16]
107393526: hexokinase-2-like [K00844; EC 2.7.1.1]
prkab1b (107393579): 5'-AMP-activated protein kinase, regulatory beta subunit [K07199]
ppp1r3c2b (107393723): protein phosphatase 1 regulatory subunit 3A/B/C/D/E [K07189]
inpp5l (107393728): type I inositol 1,4,5-trisphosphate 5-phosphatase-like [K01106; EC 3.1.3.56]
acacb (107393958): acetyl-CoA carboxylase 2 isoform X1 [K01946; EC 6.4.1.2, 6.3.4.14, 2.1.3.15]
107394233: eukaryotic translation initiation factor 4E binding protein 1 [K07205]
ikbkb (107394259): inhibitor of nuclear factor kappa-B kinase subunit beta isoform X1 [K07209; EC 2.7.11.10]
gck (107394278): glucokinase [K12407; EC 2.7.1.2]
flot1a (107394863): flotillin-1 [K07192]
lipea (107394884): hormone-sensitive lipase-like [K07188; EC 3.1.1.79]
sos1 (107395003): son of sevenless homolog 1 [K03099]
prkar2ab (107395124): cAMP-dependent protein kinase regulator [K04739]
prkacab (107395214): cAMP-dependent protein kinase catalytic subunit alpha [K04345; EC 2.7.11.11]
ppp1r3cb (107395285): protein phosphatase 1 regulatory subunit 3A/B/C/D/E [K07189]
akt2 (107395449): RAC-beta serine/threonine-protein kinase [K04456; EC 2.7.11.1]
107395760: suppressor of cytokine signaling 1-like [K04694]
107395766: protein phosphatase 1 regulatory subunit 3A/B/C/D/E [K07189]
107396020: calmodulin-like [K02183]
calm1a (107396109): calmodulin [K02183]
ppp1r3c2a (107396421): protein phosphatase 1 regulatory subunit 3A/B/C/D/E [K07189]
prkab1a (107396458): 5'-AMP-activated protein kinase, regulatory beta subunit [K07199]
fasn (107396699): fatty acid synthase [K00665; EC 2.3.1.85]
107396767: ribosomal protein S6 kinase beta-2-like [K04688; EC 2.7.11.1]
107396958: eukaryotic translation initiation factor 4E binding protein 1 [K07205]
crkl (107397055): crk-like protein [K04438]
hk2 (107397082): hexokinase-2-like [K00844; EC 2.7.1.1]
akt3b (107397194): RAC-gamma serine/threonine-protein kinase-like [K04456; EC 2.7.11.1]
crk (107397236): C-crk adapter molecule crk [K04438]

[Compounds on the reference map, across all species]
D-Glucose; Starch; 3',5'-Cyclic AMP; Phosphatidylinositol-3,4,5-trisphosphate

This pathway is Insulin signaling pathway - Nothobranchius furzeri (turquoise killifish).
KEGG pathway nfu04910
Class: Organismal Systems > Endocrine system

Insulin binding to its receptor results in the tyrosine phosphorylation of insulin receptor substrates (IRS) by the insulin receptor tyrosine kinase (INSR). This allows association of IRSs with the regulatory subunit of phosphoinositide 3-kinase (PI3K). PI3K activates 3-phosphoinositide-dependent protein kinase 1 (PDK1), which activates Akt, a serine kinase. Akt in turn deactivates glycogen synthase kinase 3 (GSK-3), leading to activation of glycogen synthase (GYS) and thus glycogen synthesis. Activation of Akt also results in the translocation of GLUT4 vesicles from their intracellular pool to the plasma membrane, where they allow uptake of glucose into the cell. Akt also leads to mTOR-mediated activation of protein synthesis by eIF4 and p70S6K. The translocation of GLUT4 protein is also elicited through the CAP/Cbl/TC10 pathway, once Cbl is phosphorylated by INSR. Other signal transduction proteins interact with IRS including GRB2. GRB2 is part of the cascade including SOS, RAS, RAF and MEK that leads to activation of mitogen-activated protein kinase (MAPK) and mitogenic responses in the form of gene transcription. SHC is another substrate of INSR. When tyrosine phosphorylated, SHC associates with GRB2 and can thus activate the RAS/MAPK pathway independently of IRS-1.

[Related pathways]
Glycolysis / Gluconeogenesis; Fatty acid biosynthesis; Starch and sucrose metabolism; MAPK signaling pathway; Phosphatidylinositol signaling system; Apoptosis
